Organism: Schrenkiella parvula
Source: MapMan bin assignment (PLAZA 5.0)

Genes assigned to this bin (1):
- Sp3g12220

MapMan bin: Protein homeostasis > autophagy > phagophore expansion > ATG12-ATG5-ATG16 conjugation system > ubiquitin-fold protein (ATG12)
Identifier: 19.3.3.3.1
Parent bin: Protein homeostasis > autophagy > phagophore expansion > ATG12-ATG5-ATG16 conjugation system
